Organism: Capsicum annuum
Source: CannuumCyc enzyme list, placed on PMN pathways by enzyme name (computationally predicted pathway/genome database)

Reactions in order:
1. ATP + L-methionine + H2O => S-adenosyl-L-methionine + phosphate + diphosphate (EC 2.5.1.6)
   enzyme: methionine adenosyltransferase, encoded by CA10g01170, CA10g15500, CA12g21020, CA00g62160, CA09g01970
   follows step 4
2. S-adenosyl-L-methionine + a demethylated methyl acceptor => S-adenosyl-L-homocysteine + a methylated methyl acceptor + H+ (EC 2.1.1)
   no enzyme is linked to this step in the database
3. S-adenosyl-L-homocysteine + H2O => L-homocysteine + adenosine (EC 3.3.1.1)
   enzyme: adenosylhomocysteinase, encoded by CA12g20610, CA12g20620, CA03g00900, CA01g32010, CA03g00270, CA03g00280, CA08g03070
4. 5-methyltetrahydropteroyl tri-L-glutamate + L-homocysteine => tetrahydropteroyl tri-L-glutamate + L-methionine (EC 2.1.1.14)
   enzyme: cobalamin-independent homocysteine transmethylase, encoded by CA01g13590

Genes (13): CA10g01170, CA10g15500, CA12g21020, CA00g62160, CA09g01970, CA12g20610, CA12g20620, CA03g00900, CA01g32010, CA03g00270, CA03g00280, CA08g03070, CA01g13590

This is the pathway S-adenosyl-L-methionine cycle II

Identifier: PWY-5041
Synonyms: activated methyl cycle; SAM cycle
Pathway class: S-adenosyl-L-methionine Biosynthesis
Evidence in the reference record: computational

Summary (from the reference record of this pathway):
About 20% of methionine is used as a building block of proteins, and the rest of the methionine pool is converted to S-adenosyl-L-methionine (SAM) which is a methyl donor used for many cellular transmethylation reactions. Utilization of the methyl group of SAM is coupled by recycling of the homocysteinyl moiety and regeneration of methionine via the S-adenosyl-L-methionine cycle II (SAM cycle), also known as the activated methyl cycle. Within the SAM cycle, upon donating the methyl group, SAM is converted to S-adenosyl-L-homocysteine (SAH). SAH is then hydrolyzed to homocysteine by SAH hydrolase. The SAH hydrolase reaction is reversible and the equilibrium favors the synthesis of SAH not the hydrolysis of SAH. Thus removal of the hydrolysis products, homocysteine and adenosine, is critical to continual the SAM cycle, which is achieved by metabolizing homocysteine to methione via methione synthase. SAM is then regenerated from methionine to finish the cycle. The pathway is believed to occur universally in many organisms and is located in the cytosol[PMID 15024005]. The SAM cycle was shown to operate in young tea leaves where caffeine biosynthesis also occurs. The methyl group donated by SAM and the adenosine released from SAH were both incorporated to caffeine [PMID 11418110]. The methyl group is used in the three N-methylation steps of caffeine biosynthesis, whereas adenosine is one of the sources of the purine ring of caffeine.
